Type II secretion/Type IV pili in Diaphorobacter nitroreducens SL-205

Genome GCF_002214645.1 (Betaproteobacteria); 21 of 27 orthologous groups present.

- FimT, Type IV pilus assembly protein FimT or FimU (COG4970): BA022_RS01100 (WP_236884906.1, 171 aa), BA022_RS12390 (WP_088888612.1, 161 aa)
- GspD, Type II/type III secretion systems/type IV pilus secretin GspD/PulD/PilQ/YscC/InvG/EscC/HrcC,GspD/ SctC family (COG1450): BA022_RS11760 (WP_088887595.1, 781 aa), BA022_RS12420 (WP_088887680.1, 865 aa)
- GspE, Type II secretion system/type IV pilus assembly ATPase GspE/PulE/PilB (COG2804): BA022_RS11145 (WP_088887535.1, 577 aa), BA022_RS11765 (WP_047349121.1, 462 aa), BA022_RS12375 (WP_088887672.1, 565 aa), BA022_RS18980 (WP_187306078.1, 593 aa)
- GspF, Type II secretion system/type IV pilus membrane platform protein GspF/PulF/PilC (COG1459): BA022_RS11150 (WP_088887536.1, 405 aa), BA022_RS11780 (WP_088887598.1, 409 aa), BA022_RS12380 (WP_088887673.1, 412 aa)
- GspL, Type II secretion system/type IV pilus alignment protein GspL/PulL/PilM (COG4972): BA022_RS11505 (WP_088887567.1, 356 aa)
- GspM, Type II secretion system/type IV pilus alignment protein GspM/PulM/PilN (COG3166): BA022_RS11500 (WP_088887566.1, 203 aa), BA022_RS12410 (WP_088887678.1, 297 aa)
- GspN, Type II secretion system protein GspN/PulN (COG6001): BA022_RS11755 (WP_088887594.1, 270 aa)
- GspO, Type II secretion system/type IV prepilin peptidase GspO/PulO/PilD (COG1989): BA022_RS11155 (WP_088887537.1, 293 aa)
- GspO, Type II secretion system/type IV prepilin peptidase GspO/PulO/PilD (COG2165): BA022_RS11720 (WP_162844519.1, 150 aa), BA022_RS11725 (WP_012655660.1, 182 aa), BA022_RS11730 (WP_088887590.1, 132 aa), BA022_RS12385 (WP_088887674.1, 152 aa)
- PulJ, Type II secretion system protein PulJ/XcpW (COG4795): BA022_RS11735 (WP_012655658.1, 225 aa)
- PilO, Type II secretion system/type IV pilus alignment protein PilO (COG3167): BA022_RS11495 (WP_088887565.1, 224 aa)
- FimV, Type IV pilus assembly protein FimV (COG3170): BA022_RS00840 (WP_088886268.1, 885 aa), BA022_RS03625 (WP_088886592.1, 677 aa)
- PilA, Type IV pilus major pilin PilA (COG4969): BA022_RS15785 (WP_088888077.1, 167 aa)
- PilE, Type IV pilus minor pilin/pseudopilin PilE (COG4968): BA022_RS01080 (WP_269466923.1, 154 aa)
- PilF, Type IV pilus assembly pilotin PilF, contains TPR repeats (COG3063): BA022_RS01140 (WP_088886305.1, 937 aa), BA022_RS09595 (WP_015912788.1, 275 aa)
- PilJ, PilJ domain of type IV pilus chemoreceptor PilJ (COG6004): BA022_RS18230 (WP_015914194.1, 754 aa)
- PilT, Type IV pilus retraction ATPase PilT/PilU (COG2805): BA022_RS13175 (WP_011803881.1, 347 aa)
- PilV, Type IV pilus minor pilin/pseudopilin PilV (COG4967): BA022_RS01095 (WP_088886297.1, 228 aa)
- PilW, Type IV pilus minor pilin/pseudopilin PilW (COG4966): BA022_RS19015 (WP_148665117.1, 298 aa)
- PilX, Type IV pilus assembly protein PilX (COG4726): BA022_RS01090 (WP_088886296.1, 269 aa)
- PilY1, Type IV pilus tip-associated adhesin PilY1 (COG3419): BA022_RS01085 (WP_088888476.1, 1148 aa)
Not found in this genome: EpsS (COG6003), GspC (COG3031), GspS (COG6002), ComE (COG4796), PilX2 (COG6006), PilY2 (COG6005)
